Pathway: Glyoxylate and dicarboxylate metabolism - Aristaeella lactis
KEGG pathway alac00630
Organism: Aristaeella lactis (Prokaryotes > Bacteria > Clostridia > Aristaeella)
Genes are placed on KEGG's reference pathway by orthology. The organism may not use every step.
Only part of this genome's gene assignments is listed here.
Class: Metabolism > Carbohydrate metabolism

[Reactions]
- Glyoxylate + L-Glutamate => 2-Oxoglutarate + Glycine. Glycine + 2-Oxoglutarate <=> Glyoxylate + L-Glutamate (R00372, EC 2.6.1.-). Catalysed by 2-aminoadipate transaminase: JYE50_04105.
- Glyoxylate => Glycine. L-Alanine + Glyoxylate <=> Pyruvate + Glycine (R00369, EC 2.6.1.-). Catalysed by 2-aminoadipate transaminase: JYE50_04105.
- L-Glutamine + 2-Oxoglutarate => L-Glutamate. 2 L-Glutamate + 2 Oxidized ferredoxin <=> L-Glutamine + 2-Oxoglutarate + 2 Reduced ferredoxin + 2 H+ (R00021, EC 1.4.7.1). Catalysed by glutamate synthase (ferredoxin): gltB (JYE50_14545).
- D-Glycerate => 2-Phospho-D-glycerate. D-Glycerate + ATP <=> 2-Phospho-D-glycerate + ADP (R08572, EC 2.7.1.165). Catalysed by glycerate 2-kinase: JYE50_08725.
- Acetate => Acetyl-CoA. ATP + Acetate + CoA <=> AMP + Diphosphate + Acetyl-CoA (R00235, EC 6.2.1.1). Catalysed by acetyl-CoA synthetase: JYE50_05750, JYE50_11260.
- 4-Hydroxy-2-oxoglutarate <=> Pyruvate + Glyoxylate (R00470, EC 4.1.3.42). Catalysed by 2-dehydro-3-deoxyphosphogluconate aldolase / (4S)-4-hydroxy-2-oxoglutarate aldolase: JYE50_14145.
